Protein homeostasis > ubiquitin-proteasome system > ubiquitin-fold protein conjugation > RUB/NEDD8 conjugation (neddylation) > RUB activating E1 heterodimer
Ceratophyllum demersum, MapMan bin assignment (PLAZA 5.0)

Identifier: 19.2.2.3.2
Parent bin: Protein homeostasis > ubiquitin-proteasome system > ubiquitin-fold protein conjugation > RUB/NEDD8 conjugation (neddylation)
Child terms with annotated genes: Protein homeostasis > ubiquitin-proteasome system > ubiquitin-fold protein conjugation > RUB/NEDD8 conjugation (neddylation) > RUB activating E1 heterodimer > large component ECR1 (1); Protein homeostasis > ubiquitin-proteasome system > ubiquitin-fold protein conjugation > RUB/NEDD8 conjugation (neddylation) > RUB activating E1 heterodimer > small component AXR1/AXL (2)

Protein homeostasis > ubiquitin-proteasome system > ubiquitin-fold protein conjugation > RUB/NEDD8 conjugation (neddylation) > RUB activating E1 heterodimer > large component ECR1 (1):
- CDE11G0641

Protein homeostasis > ubiquitin-proteasome system > ubiquitin-fold protein conjugation > RUB/NEDD8 conjugation (neddylation) > RUB activating E1 heterodimer > small component AXR1/AXL (2):
CDE05G2607, CDE11G0886
